Organism: Chlamydomonas reinhardtii
Source: MapMan bin assignment (MapMan 3, JGI v5.5)

Subgroup 1 (1):
CHLRE_03g144011v5

MapMan bin: signalling > MAP kinases;signalling > receptor kinases > misc;signalling
Parent bin: signalling > MAP kinases;signalling > receptor kinases
Child terms with annotated genes: signalling > MAP kinases;signalling > receptor kinases > misc;signalling > receptor kinases (1)
